DUMP biosynthesis in Sulfuricella denitrificans skB26

Class: Pyrimidine metabolism. Proteins placed by automatic annotation (unreviewed entries).

Sub-pathway: dUMP from dCTP (dUTP route)
Step 1 of 2: dCTP deaminase (EC 3.5.4.13). Genes: dcd (SCD_n01869, S6AAD7)
  dCTP + H2O + H(+) = dUTP + NH4(+) [RHEA:22680]
Step 2 of 2: dUTP diphosphatase (EC 3.6.1.23). Genes: dut (SCD_n00748, S6A9R9)
  dUTP + H2O = dUMP + diphosphate + H(+) [RHEA:10248]
